One subsystem of EMBL GEMs Alkalispirochaeta odontotermitis JC202, a genome-scale metabolic model of Alkalispirochaeta odontotermitis JC202: 3 reactions and 7 genes.
The model file names no subsystems; reactions are grouped by the subsystem or pathway that their identifiers have in BiGG, VMH, KEGG or MetaCyc, so a group may be only a fragment of its pathway.

reaction | equation | compartment | EC | gene rule | PMID
Fatty acid  CoA ligase  hexadecanoate | ATP + CoA + Hexadecanoate (n-C16:0) → AMP + Palmitoyl-CoA (n-C16:0CoA) + Diphosphate | cytosol | 6.2.1.3 | WP_037560477.1 or WP_037561681.1 or WP_037563899.1 or WP_037564764.1 or WP_052079808.1 or WP_052079932.1 or WP_052080316.1 | -
Fatty acid  CoA ligase  hexadecenoate | ATP + CoA + Hexadecenoate (n-C16:1) → AMP + Hexadecenoyl-CoA (n-C16:1CoA) + Diphosphate | cytosol | - | WP_037560477.1 or WP_037564764.1 or WP_052079932.1 | -
Fatty acid  CoA ligase  octadecenoate | ATP + CoA + Octadecenoate (n-C18:1) → AMP + Octadecenoyl-CoA (n-C18:1CoA) + Diphosphate | cytosol | - | WP_037560477.1 or WP_037564764.1 or WP_052079932.1 | -

Subsystem: Fatty acid activation